Glycerolipid metabolism - Caloenas nicobarica (Nicobar pigeon)
KEGG pathway cnic00561
Organism: Caloenas nicobarica (Nicobar pigeon) (Eukaryotes > Animals > Birds > other Neoaves)
The steps and any description are KEGG's general ones. This genome's genes are matched to them by orthology.
Only part of this genome's gene assignments is listed here.
Class: Metabolism > Lipid metabolism

[Triacylglycerol biosynthesis (module M00089, complete in this genome)]
(1) sn-Glycerol 3-phosphate => 1-Acyl-sn-glycerol 3-phosphate. sn-Glycerol 3-phosphate + Acyl-CoA <=> 1-Acyl-sn-glycerol 3-phosphate + CoA (R00851, EC 2.3.1.15). Catalysed by glycerol-3-phosphate O-acyltransferase 1/2: GPAM (135990712), 135998548.
(2) 1-Acyl-sn-glycerol 3-phosphate => Phosphatidate. Phosphatidate + CoA <=> 1-Acyl-sn-glycerol 3-phosphate + Acyl-CoA (R02241, EC 2.3.1.51). Catalysed by lysophosphatidate acyltransferase: 135995717, AGPAT2 (135996650); lysocardiolipin and lysophospholipid acyltransferase: LCLAT1 (135987603); lysophospholipid acyltransferase 1/2: MBOAT1 (135985378), MBOAT2 (135986969); lysophosphatidic acid acyltransferase / lysophosphatidylinositol acyltransferase: AGPAT4 (135987650), AGPAT3 (135987904); lysophosphatidiate acyltransferase: AGPAT5 (135987723).
(3) Phosphatidate => 1,2-Diacyl-sn-glycerol. Phosphatidate + H2O <=> 1,2-Diacyl-sn-glycerol + Orthophosphate (R02239, EC 3.1.3.4). Catalysed by phospholipid phosphatase: PLPP2 (135998950), PLPP1 (136001291), PLPP3 (136002343); phosphatidate phosphatase LPIN: LPIN2 (135985437), LPIN1 (135986559), LPIN3 (135994641); diacylglycerol diphosphate phosphatase / phosphatidate phosphatase: PLPP4 (135990870), PLPP5 (135998398).
(4) 1,2-Diacyl-sn-glycerol => Triacylglycerol. Triacylglycerol + CoA <=> 1,2-Diacyl-sn-glycerol + Acyl-CoA (R02251, EC 2.3.1.20). Catalysed by diacylglycerol O-acyltransferase 1: DGAT1 (135985298); diacylglycerol O-acyltransferase 2: DGAT2 (135986311), 135993691; 2-acylglycerol O-acyltransferase 3: 136002851.

[Acylglycerol degradation (module M00098, complete in this genome)]
(1) Triacylglycerol => 1,2-Diacyl-sn-glycerol. Triacylglycerol + H2O <=> 1,2-Diacyl-sn-glycerol + Fatty acid (R02250, EC 3.1.1.3). Catalysed by bile salt-stimulated lipase: 135996588; pancreatic triacylglycerol lipase: 135990730; patatin-like phospholipase domain-containing protein 2: PNPLA2 (135988824), 135993933; hepatic triacylglycerol lipase: LIPC (135992615); endothelial lipase: LIPG (136001656).
(2) 1,2-Diacyl-sn-glycerol => 1-Acylglycerol. 1,2-Diacyl-sn-glycerol + H2O <=> 1-Acylglycerol + Fatty acid (R02687, EC 3.1.1.3). Catalysed by bile salt-stimulated lipase: 135996588; pancreatic triacylglycerol lipase: 135990730; patatin-like phospholipase domain-containing protein 2: PNPLA2, 135993933; hepatic triacylglycerol lipase: LIPC; endothelial lipase: LIPG.
(3) 1-Acylglycerol => Glycerol. 1-Acylglycerol + H2O <=> Glycerol + Fatty acid (R01351, EC 3.1.1.23). Catalysed by acylglycerol lipase: MGLL (135993036).

[Further reactions]
- Glycerol => sn-Glycerol 3-phosphate. ATP + Glycerol <=> ADP + sn-Glycerol 3-phosphate (R00847, EC 2.7.1.30). Catalysed by glycerol kinase: GK (136000893).
- 1-Acylglycerol => 1-Acyl-sn-glycerol 3-phosphate. ATP + 1-Acylglycerol <=> ADP + 1-Acyl-sn-glycerol 3-phosphate (R02757, EC 2.7.1.94). Catalysed by acylglycerol kinase: AGK (135988685).
- 1-Acylglycerol => 1,2-Diacyl-sn-glycerol. Acyl-CoA + 1-Acylglycerol <=> CoA + 1,2-Diacyl-sn-glycerol (R03755, EC 2.3.1.22). Catalysed by 2-acylglycerol O-acyltransferase 3: 136002851; 2-acylglycerol O-acyltransferase 2: MOGAT2 (135995812); 2-acylglycerol O-acyltransferase 1: MOGAT1 (135991331).
- 1,2-Diacyl-sn-glycerol => Phosphatidate. ATP + 1,2-Diacyl-sn-glycerol <=> ADP + Phosphatidate (R02240, EC 2.7.1.107). Catalysed by diacylglycerol kinase (ATP): DGKH (135984396), DGKB (135984878), DGKZ (135988868), DGKD (135991241), 135991267, 135993299, DGKE (135996184), DGKA (136000435), DGKI (136002057), DGKQ (136002357).
- Digalactosyl-diacylglycerol => 1,2-Diacyl-3-beta-D-galactosyl-sn-glycerol. Digalactosyl-diacylglycerol + H2O <=> 1,2-Diacyl-3-beta-D-galactosyl-sn-glycerol + D-Galactose (R04470, EC 3.2.1.22). Catalysed by alpha-galactosidase: GLA (135993418).
- Triacylglycerol => Fatty acid + 1,2-Diacyl-sn-glycerol. Glycerol + Fatty acid <=> Triacylglycerol (R01350, EC 3.1.1.34). Catalysed by lipoprotein lipase: LPL (136001292).
- 1-Acylglycerol => 1,2-Diacyl-sn-glycerol. 2,3-Dehydroacyl-CoA + 1-Acylglycerol <=> CoA + 1,2-Diacyl-sn-glycerol (R03756, EC 2.3.1.22). Catalysed by 2-acylglycerol O-acyltransferase 3: 136002851; 2-acylglycerol O-acyltransferase 2: MOGAT2; 2-acylglycerol O-acyltransferase 1: MOGAT1.
- Glycerone => Glycerone phosphate. ATP + Glycerone <=> ADP + Glycerone phosphate (R01011, EC 2.7.1.29). Catalysed by triose/dihydroxyacetone kinase / FAD-AMP lyase (cyclizing): TKFC (135989409).
- D-Glyceraldehyde <=> D-Glycerate. D-Glyceraldehyde + NAD+ + H2O <=> D-Glycerate + NADH + H+ (R01752, EC 1.2.1.3). Catalysed by aldehyde dehydrogenase family 9 member A1: ALDH9A1 (135996765); aldehyde dehydrogenase family 7 member A1: ALDH7A1 (136001938).
- D-Glycerate => 2-Phospho-D-glycerate. D-Glycerate + ATP <=> 2-Phospho-D-glycerate + ADP (R08572, EC 2.7.1.165). Catalysed by glycerate 2-kinase: GLYCTK (135992989).
- Glycerol <=> D-Glyceraldehyde. Glycerol + NADP+ <=> D-Glyceraldehyde + NADPH + H+ (R01041, EC 1.1.1.2). Catalysed by alcohol dehydrogenase (NADP+): AKR1A1 (136001459).

[Modules complete in this genome]
- Acylglycerol degradation (M00098)
- Triacylglycerol biosynthesis (M00089)
